Organism: Oecophyllibacter saccharovorans Ha5, genome GCF_006542375.1 (Alphaproteobacteria); 5 of 46 orthologous groups of one pathway present.

- Cas3, CRISPR-Cas type I system-associated endonuclease/helicase Cas3 (COG1203): E3E11_RS02150 (WP_141450979.1, 925 aa)
- Cas1, CRISPR-Cas system-associated integrase Cas1 (COG1518): E3E11_RS02180 (WP_141450985.1, 293 aa)
- Cas5, CRISPR/Cas system-associated protein Cas5, RAMP superfamily (COG1688): E3E11_RS02170 (WP_168189184.1, 276 aa)
- Cas6e, CRISPR-Cas system endoribonuclease Cas6e, RAMP superfamily (COG5934): E3E11_RS02165 (WP_141450982.1, 392 aa)
- Cas8e, CRISPR-Cas system type I-E effector complex large subunit Cas8e (COG5942): E3E11_RS02155 (WP_141450980.1, 570 aa)
Not found in this genome: Csm5 (COG1332), Cmr4 (COG1336), Csm3 (COG1337), Cas2 (COG1343), Cas10 (COG1353), Cmr1 (COG1367), Csm2 (COG1421), Cas4 (COG1468), Csx1 (COG1517), Csm4 (COG1567), Cas6 (COG1583), Cmr6 (COG1604), Cmr3 (COG1769), Cas7 (COG1857), Cas3 (COG2254), Cmr5 (COG3337), Csa3 (COG3415), Cas9 (COG3513), Cas7 (COG3649), Csm6 (COG4006), Cas4 (COG4343), Cas6a (COG5551), Cas10d (COG5930), Cas12a (COG5931), Cas3f (COG5932), Cas5f (COG5933), Cas6f (COG5935), Cas7f (COG5936), Cas8a4 (COG5937), Cas8b1 (COG5938), Cas8b2 (COG5939), Cas8b3 (COG5940), Cas8c (COG5941), Cas8f (COG5943), Cas8g1 (COG5944), Csb1gr7 (COG5945), Csb5gr5 (COG5946), Csc1gr5 (COG5947), Csc2gr7 (COG5948), Cse2gr11 (COG5949), Csx10gr5 (COG5950)

Pathway or system: CRISPR-Cas system.
